L-homocysteine biosynthesis in Antrodiella citrinella

Class: Amino-acid biosynthesis. Proteins placed by automatic annotation (unreviewed entries).

Sub-pathway: L-homocysteine from S-adenosyl-L-homocysteine
Step 1 of 1: adenosylhomocysteinase (EC 3.13.2.1). Genes: EUX98_g4937 (A0A4S4MSS5)
  S-adenosyl-L-homocysteine + H2O = L-homocysteine + adenosine [RHEA:21708]
